Organism: Spirochaeta lutea. Proteins placed by automatic annotation (unreviewed entries).

Sub-pathway: iminoaspartate from L-aspartate (oxidase route)
Step 1 of 1: L-aspartate oxidase (EC 1.4.3.16). Genes: DC28_01190 (A0A098R1M7)
  L-aspartate + O2 = iminosuccinate + H2O2 [RHEA:25876]

Sub-pathway: quinolinate from iminoaspartate
Step 1 of 1: quinolinate synthase (EC 2.5.1.72). Genes: nadA (DC28_03670, A0A098QZU8)
  iminosuccinate + dihydroxyacetone phosphate = quinolinate + phosphate + 2 H2O + H(+) [RHEA:25888]

Sub-pathway: nicotinate D-ribonucleotide from quinolinate
Step 1 of 1: nicotinate-nucleotide diphosphorylase (carboxylating) (EC 2.4.2.19). Genes: DC28_01195 (A0A098R170)
  nicotinate beta-D-ribonucleotide + CO2 + diphosphate = quinolinate + 5-phospho-alpha-D-ribose 1-diphosphate + 2 H(+) [RHEA:12733]

Sub-pathway: deamido-NAD(+) from nicotinate D-ribonucleotide
Step 1 of 1: nicotinate-nucleotide adenylyltransferase (EC 2.7.7.18). Genes: nadD (DC28_01215, A0A098R556)
  nicotinate beta-D-ribonucleotide + ATP + H(+) = deamido-NAD(+) + diphosphate [RHEA:22860]

Sub-pathway: NAD(+) from deamido-NAD(+) (L-Gln route)
Step 1 of 1: NAD(+) synthase (glutamine-hydrolyzing) (EC 6.3.5.1). Genes: nadE (DC28_09170, A0A098QVT4)
  deamido-NAD(+) + L-glutamine + ATP + H2O = L-glutamate + AMP + diphosphate + NAD(+) + H(+) [RHEA:24384]

Pathway: NAD(+) biosynthesis (cofactor biosynthesis) in Spirochaeta lutea.
